Phenylalanine, tyrosine and tryptophan biosynthesis in unclassified Alistipes (metagenomic species pangenome msp_0764)
Subsystem of Gut microbiome atlas model msp_0764, a genome-scale metabolic model of unclassified Alistipes (metagenomic species pangenome msp_0764). It holds 18 reactions.
The model file names no subsystems; reactions are grouped by the subsystem or pathway that their identifiers have in BiGG, VMH, KEGG or MetaCyc, so a group may be only a fragment of its pathway.

1. L-Serine hydro-lyase (adding indoleglycerol-phosphate) (rxn00474), EC 4.2.1.20
   L-Serine + indol -> H2O + L-Tryptophan  (cytosol)

2. L-Arogenate hydro-lyase (decarboxylating) (rxn00490), EC 4.2.1.51, 4.2.1.91
   H+ + Pretyrosine -> H2O + CO2 + L-Phenylalanine  (cytosol)

3. Phosphoenolpyruvate:D-erythrose-4-phosphate (rxn01332), EC 2.5.1.54, 4.1.2.15
   H2O + Phosphoenolpyruvate + D-Erythrose4-phosphate -> Phosphate + H+ + DAHP  (cytosol)

4. 2-Dehydro-3-deoxy-D-arabino-heptonate 7-phosphate phosphate-lyase (rxn02212), EC 4.2.3.4, 4.6.1.3
   DAHP -> Phosphate + H+ + 5-Dehydroquinate  (cytosol)

5. 3-Dehydroquinate hydro-lyase (rxn02213), EC 4.2.1.10
   5-Dehydroquinate -> H2O + 3-Dehydroshikimate  (cytosol)

6. Shikimate:NADP+ 5-oxidoreductase (rxn01740), EC 1.1.1.25, 1.1.1.282
   NADP + Shikimate <-> NADPH + H+ + 3-Dehydroshikimate  (cytosol)

7. (1S,2R)-1-C-(indol-3-yl)glycerol 3-phosphate (rxn01682), EC 4.1.2.8, 4.2.1.20
   Glyceraldehyde3-phosphate + indol -> Indoleglycerol phosphate  (cytosol)

8. ATP:shikimate 3-phosphotransferase (rxn01739), EC 2.7.1.71
   ATP + Shikimate -> ADP + 3-phosphoshikimate  (cytosol)

9. Phosphoenolpyruvate:3-phosphoshikimate (rxn02476), EC 2.5.1.19
   Phosphoenolpyruvate + 3-phosphoshikimate <-> Phosphate + H+ + 5-O--1-Carboxyvinyl-3-phosphoshikimate  (cytosol)

10. 5-O-(1-Carboxyvinyl)-3-phosphoshikimate phosphate-lyase (rxn01255), EC 4.2.3.5
   5-O--1-Carboxyvinyl-3-phosphoshikimate -> Phosphate + H+ + Chorismate  (cytosol)

11. Chorismate pyruvate-lyase (amino-accepting) (rxn00726), EC 4.1.3.27
   NH3 + Chorismate -> H2O + Pyruvate + H+ + Anthranilate  (cytosol)

12. N-(5-Phospho-D-ribosyl)anthranilate:pyrophosphate (rxn00791), EC 2.4.2.18
   Anthranilate + PRPP -> PPi + N-5-phosphoribosyl-anthranilate  (cytosol)

13. N-(5-Phospho-beta-D-ribosyl)anthranilate ketol-isomerase (rxn02508), EC 5.3.1.24
   N-5-phosphoribosyl-anthranilate <-> 1-(2-carboxyphenylamino)-1-deoxyribulose 5-phosphate  (cytosol)

14. 1-(2-Carboxyphenylamino)-1-deoxy-D-ribulose-5-phosphate (rxn02507), EC 4.1.1.48
   H+ + 1-(2-carboxyphenylamino)-1-deoxyribulose 5-phosphate -> H2O + CO2 + Indoleglycerol phosphate  (cytosol)

15. Chorismate pyruvate-lyase (amino-accepting) (rxn00727), EC 4.1.3.27
   L-Glutamine + Chorismate -> Pyruvate + L-Glutamate + H+ + Anthranilate  (cytosol)

16. Chorismate pyruvatemutase (rxn01256), EC 5.4.99.5
   Chorismate -> Prephenate  (cytosol)

17. Prephenate hydro-lyase (decarboxylating) (rxn01000), EC 4.2.1.51, 4.2.1.91
   H+ + Prephenate -> H2O + CO2 + Phenylpyruvate  (cytosol)

18. Prephenate:NAD+ oxidoreductase(decarboxylating) (rxn01268), EC 1.3.1.12, 1.3.1.43, 1.3.1.52
   NAD + Prephenate -> NADH + CO2 + p-hydroxyphenylpyruvate  (cytosol)